Tetrahydrofolate interconversion in Duganella sacchari

Class: One-carbon metabolism. Proteins placed by automatic annotation (unreviewed entries).

Member: glycine hydroxymethyltransferase (EC 2.1.2.1). Genes: glyA (SAMN05192549_10712, A0A1M7QG65)
  (6R)-5,10-methylene-5,6,7,8-tetrahydrofolate + glycine + H2O = (6S)-5,6,7,8-tetrahydrofolate + L-serine [RHEA:15481]
Member: methylenetetrahydrofolate reductase (NADH) (EC 1.5.1.54); methylenetetrahydrofolate reductase [NAD(P)H] (EC 1.5.1.20). Genes: SAMN05192549_112146 (A0A1M7TC11)
  (6S)-5-methyl-5,6,7,8-tetrahydrofolate + NAD(+) = (6R)-5,10-methylene-5,6,7,8-tetrahydrofolate + NADH + H(+) [RHEA:19821]
Member: methylenetetrahydrofolate dehydrogenase (NADP(+)) (EC 1.5.1.5); methenyltetrahydrofolate cyclohydrolase (EC 3.5.4.9). Genes: folD (SAMN05192549_111104, A0A1M7R5U3)
  (6R)-5,10-methylene-5,6,7,8-tetrahydrofolate + NADP(+) = (6R)-5,10-methenyltetrahydrofolate + NADPH [RHEA:22812]
  (6R)-5,10-methenyltetrahydrofolate + H2O = (6R)-10-formyltetrahydrofolate + H(+) [RHEA:23700]
